A KEGG organism pathway
Organism: Aminithiophilus ramosus (Prokaryotes > Bacteria > Synergistota > Aminithiophilus)
Projected from a reference pathway through KEGG orthologs, so not all of it need apply to this organism.

[Reaction sequence 1 (genes listed for only part of it)]
Step 1: Tetrahydrofolate <=> 5,10-Methylenetetrahydrofolate. Reaction R00945. No gene is listed for this step.
Step 2: 5,10-Methylenetetrahydrofolate <=> 5,10-Methenyltetrahydrofolate. 5,10-Methylenetetrahydrofolate + NADP+ <=> 5,10-Methenyltetrahydrofolate + NADPH (R01220, EC 1.5.1.5). Catalysed by methylenetetrahydrofolate/methylenetetrahydromethanopterin dehydrogenase (NADP+): KAR29_10190; methylenetetrahydrofolate dehydrogenase (NADP+) / methenyltetrahydrofolate cyclohydrolase: KAR29_03050.
Step 3: 5,10-Methenyltetrahydrofolate <=> 10-Formyltetrahydrofolate. 5,10-Methenyltetrahydrofolate + H2O <=> 10-Formyltetrahydrofolate + H+ (R01655, EC 3.5.4.9). Catalysed by methylenetetrahydrofolate dehydrogenase (NADP+) / methenyltetrahydrofolate cyclohydrolase: KAR29_03050; methenyltetrahydrofolate cyclohydrolase: KAR29_01645.
Step 4: 10-Formyltetrahydrofolate <=> Tetrahydrofolate. Tetrahydrofolate + Formate + ATP <=> ADP + Orthophosphate + 10-Formyltetrahydrofolate (R00943, EC 6.3.4.3). Catalysed by formate--tetrahydrofolate ligase: KAR29_05395.

[Further reactions]
- 5-Methyltetrahydrofolate <=> Tetrahydrofolate. 5-Methyltetrahydrofolate + L-Homocysteine <=> Tetrahydrofolate + L-Methionine (R00946, EC 2.1.1.13). Catalysed by 5-methyltetrahydrofolate--homocysteine methyltransferase: KAR29_11800.
- 5,10-Methylenetetrahydrofolate <=> Tetrahydrofolate. 5,10-Methylenetetrahydrofolate + dUMP + NADPH + H+ <=> Tetrahydrofolate + dTMP + NADP+ (R06613, EC 2.1.1.148). Catalysed by thymidylate synthase (FAD): KAR29_07865.
- 5,10-Methylenetetrahydrofolate => 5-Methyltetrahydrofolate. 5-Methyltetrahydrofolate + NAD+ <=> 5,10-Methylenetetrahydrofolate + NADH + H+ (R07168, EC 1.5.1.54). Catalysed by methylenetetrahydrofolate reductase (NADH): metF (KAR29_11795).
- Folinic acid => 5,10-Methenyltetrahydrofolate. ATP + Folinic acid + H+ <=> ADP + Orthophosphate + 5,10-Methenyltetrahydrofolate (R02301, EC 6.3.3.2). Catalysed by glutamate formiminotransferase / 5-formyltetrahydrofolate cyclo-ligase: ftcD (KAR29_01655).
- 5-Formiminotetrahydrofolate <=> Tetrahydrofolate. 5-Formiminotetrahydrofolate + L-Glutamate <=> Tetrahydrofolate + N-Formimino-L-glutamate (R02287, EC 2.1.2.5). Catalysed by glutamate formiminotransferase / 5-formyltetrahydrofolate cyclo-ligase: ftcD.
- 5,10-Methenyltetrahydrofolate => Tetrahydrofolate. 5'-Phosphoribosylglycinamide + 5,10-Methenyltetrahydrofolate + H2O <=> 5'-Phosphoribosyl-N-formylglycinamide + Tetrahydrofolate (R04326, EC 2.1.2.2). Catalysed by phosphoribosylglycinamide formyltransferase 1: KAR29_03360.
- Folinic acid => Tetrahydrofolate. Folinic acid + L-Glutamate <=> Tetrahydrofolate + N-Formyl-L-glutamate (R03189, EC 2.1.2.5). Catalysed by glutamate formiminotransferase / 5-formyltetrahydrofolate cyclo-ligase: ftcD.
- 10-Formyltetrahydrofolate => Tetrahydrofolate. L-Methionyl-tRNA + 10-Formyltetrahydrofolate <=> Tetrahydrofolate + N-Formylmethionyl-tRNA (R03940, EC 2.1.2.9). Catalysed by methionyl-tRNA formyltransferase: KAR29_08810, fmt (KAR29_07450).
- 10-Formyltetrahydrofolate <=> Tetrahydrofolate. 10-Formyltetrahydrofolate + 5'-Phosphoribosylglycinamide <=> Tetrahydrofolate + 5'-Phosphoribosyl-N-formylglycinamide (R04325, EC 2.1.2.2). Catalysed by phosphoribosylglycinamide formyltransferase 1: KAR29_03360.
- 10-Formyltetrahydrofolate <=> Tetrahydrofolate. 10-Formyltetrahydrofolate + 1-(5'-Phosphoribosyl)-5-amino-4-imidazolecarboxamide <=> Tetrahydrofolate + 1-(5'-Phosphoribosyl)-5-formamido-4-imidazolecarboxamide (R04560, EC 2.1.2.3). Catalysed by phosphoribosylaminoimidazolecarboxamide formyltransferase / IMP cyclohydrolase: purH (KAR29_03365).

The pathway described above: One carbon pool by folate - Aminithiophilus ramosus
KEGG pathway aram00670
Class: Metabolism > Metabolism of cofactors and vitamins
